A KEGG organism pathway
Organism: 'Nostoc azollae' 0708 (Prokaryotes > Bacteria > Cyanobacteriota > Trichormus)
Projected from a reference pathway through KEGG orthologs, so not all of it need apply to this organism.
Only part of this genome's gene assignments is listed here.

Reactions
- beta-Alanine => Pantothenate. ATP + (R)-Pantoate + beta-Alanine <=> AMP + Diphosphate + Pantothenate (R02473, EC 6.3.2.1). Catalysed by pantoate ligase / CMP/dCMP kinase: Aazo_4282.
- L-Aspartate => beta-Alanine. L-Aspartate <=> beta-Alanine + CO2 (R00489, EC 4.1.1.11). Catalysed by aspartate 1-decarboxylase: Aazo_2699.
- 3-Aminopropanal => beta-Alanine. 3-Aminopropanal + NAD+ + H2O <=> beta-Alanine + NADH + H+ (R00904, EC 1.2.1.3). Catalysed by aldehyde dehydrogenase (NAD+): Aazo_2358.
- 4-Aminobutyraldehyde => 4-Aminobutanoate. 4-Aminobutyraldehyde + NAD+ + H2O <=> 4-Aminobutanoate + NADH + H+ (R02549, EC 1.2.1.3). Catalysed by aldehyde dehydrogenase (NAD+): Aazo_2358.

Name of this pathway: beta-Alanine metabolism - 'Nostoc azollae' 0708
KEGG pathway naz00410
Class: Metabolism > Metabolism of other amino acids
